One subsystem of Aeromonas_bestiarum_S25_bc25_testmultiplegenomes (TheMEMOLab/SalmonMicrobialGenomeAtlas_SMGA), a genome-scale metabolic model of Aeromonas bestiarum: 10 reactions and 7 genes.
The model file names no subsystems; reactions are grouped by the subsystem or pathway that their identifiers have in BiGG, VMH, KEGG or MetaCyc, so a group may be only a fragment of its pathway.

1. CTP 2 C Methyl D erythritol 4 phosphate cytidylyltransferase, EC 2.7.7.60
   CTP + 2-C-methyl-D-erythritol 4-phosphate → Diphosphate + 4-(cytidine 5'-diphospho)-2-C-methyl-D-erythritol  (cytosol)
   Genes: Aeromonas_bestiarum_S25_bc25__testmultiplegenomes.RAST.CDS.984

2. ATP 4 Cytidine 5 diphospho 2 C methyl D erythritol 2 phosphotransferase, EC 2.7.1.148
   ATP + 4-(cytidine 5'-diphospho)-2-C-methyl-D-erythritol → H+ + ADP + 2-phospho-4-(cytidine 5'-diphospho)-2-C-methyl-D-erythritol  (cytosol)
   Genes: Aeromonas_bestiarum_S25_bc25__testmultiplegenomes.RAST.CDS.1351

3. 2 Phospho 4 cytidine 5 diphospho 2 C methyl D erythritol CMP lyase cyclizing, EC 4.6.1.12
   2-phospho-4-(cytidine 5'-diphospho)-2-C-methyl-D-erythritol ⇌ CMP + 2-C-methyl-D-erythritol 2,4-cyclodiphosphate  (cytosol)
   Genes: Aeromonas_bestiarum_S25_bc25__testmultiplegenomes.RAST.CDS.985

4. 1 Deoxy D xylulose 5 phosphate isomeroreductase, EC 1.1.1.267
   Nicotinamide adenine dinucleotide phosphate + 2-C-methyl-D-erythritol 4-phosphate ⇌ H+ + Nicotinamide adenine dinucleotide phosphate - reduced + 1-deoxy-D-xylulose 5-phosphate  (cytosol)
   Genes: Aeromonas_bestiarum_S25_bc25__testmultiplegenomes.RAST.CDS.3649

5. isopentenyl diphosphate NADP plus oxidoreductase, EC 1.17.1.2
   H+ + Nicotinamide adenine dinucleotide phosphate - reduced + 1-hydroxy-2-methyl-2-(E)-butenyl 4-diphosphate → H2O + Nicotinamide adenine dinucleotide phosphate + Isopentenyl diphosphate  (cytosol)
   Genes: Aeromonas_bestiarum_S25_bc25__testmultiplegenomes.RAST.CDS.834

6. GPPSYN RXN, EC 2.5.1.1
   Isopentenyl diphosphate + Dimethylallyl diphosphate → H+ + Diphosphate + Geranyl diphosphate  (cytosol)
   Genes: unknown gene

7. Geranyl diphosphate isopentenyl diphosphate geranyltrans transferase, EC 2.5.1.10
   Isopentenyl diphosphate + Geranyl diphosphate → H+ + Diphosphate + Farnesyl diphosphate  (cytosol)
   Genes: Aeromonas_bestiarum_S25_bc25__testmultiplegenomes.RAST.CDS.1165

8. 2E 6E farnesyl diphosphate isopentenyl diphosphate farnesyltranstransferase adding 5 isopentenyl units, EC 2.5.1.90
   5 Isopentenyl diphosphate + Farnesyl diphosphate → 5 H+ + 5 Diphosphate + All-trans-Octaprenyl diphosphate  (cytosol)
   Genes: Aeromonas_bestiarum_S25_bc25__testmultiplegenomes.RAST.CDS.1087

9. 2E 6E farnesyl diphosphate isopentenyl diphosphate cistransferase adding 8 isopentenyl units, EC 2.5.1.31
   7 Isopentenyl diphosphate + Trans,trans,cis-Geranylgeranyl diphosphate → 7 H+ + 7 Diphosphate + Undecaprenyl diphosphate  (cytosol)
   Genes: unknown gene

10. R08210, EC 1.17.1.2
   H+ + Nicotinamide adenine dinucleotide - reduced + 1-hydroxy-2-methyl-2-(E)-butenyl 4-diphosphate → H2O + Nicotinamide adenine dinucleotide + Dimethylallyl diphosphate  (cytosol)
   Genes: Aeromonas_bestiarum_S25_bc25__testmultiplegenomes.RAST.CDS.834

Genes: Aeromonas_bestiarum_S25_bc25__testmultiplegenomes.RAST.CDS.1165, Aeromonas_bestiarum_S25_bc25__testmultiplegenomes.RAST.CDS.984, Aeromonas_bestiarum_S25_bc25__testmultiplegenomes.RAST.CDS.1351, Aeromonas_bestiarum_S25_bc25__testmultiplegenomes.RAST.CDS.985, Aeromonas_bestiarum_S25_bc25__testmultiplegenomes.RAST.CDS.3649, Aeromonas_bestiarum_S25_bc25__testmultiplegenomes.RAST.CDS.834, Aeromonas_bestiarum_S25_bc25__testmultiplegenomes.RAST.CDS.1087

Subsystem: Terpenoid backbone biosynthesis